L-phenylalanine degradation in Luteibacter anthropi

Class: Amino-acid degradation. Proteins placed by automatic annotation (unreviewed entries).

Sub-pathway: acetoacetate and fumarate from L-phenylalanine
Step 1 of 6: phenylalanine 4-monooxygenase (EC 1.14.16.1). Genes: HBF25_00510 (A0A7X5U6P0)
  (6R)-L-erythro-5,6,7,8-tetrahydrobiopterin + L-phenylalanine + O2 = (4aS,6R)-4a-hydroxy-L-erythro-5,6,7,8-tetrahydrobiopterin + L-tyrosine [RHEA:20273]
Step 4 of 6: homogentisate 1,2-dioxygenase (EC 1.13.11.5). Genes: hmgA (HBF25_19375, A0A7X5UDK8)
  homogentisate + O2 = 4-maleylacetoacetate + H(+) [RHEA:15449]
